Protein biosynthesis > ribosome biogenesis > small ribosomal subunit (SSU) > SSU proteome > component RPS8
Micromonas commoda, MapMan bin assignment (PLAZA 5.0)

Identifier: 17.1.3.1.9
Parent bin: Protein biosynthesis > ribosome biogenesis > small ribosomal subunit (SSU) > SSU proteome

Genes assigned to this bin (1):
- MCO12G346
